One subsystem of 2817477.3 (emmamglass/ProbioticsAndWomensHealth), a genome-scale metabolic model of Bacillus paramobilis: 8 reactions and 20 genes.
The model file names no subsystems; reactions are grouped by the subsystem or pathway that their identifiers have in BiGG, VMH, KEGG or MetaCyc, so a group may be only a fragment of its pathway.
The model names genes by KEGG entries, such as bca:BCE_2008. These are probably homologs, not this organism's own genes.

1. Demethylcitalopram:Oxygen Oxidoreductase(Deaminating)(Flavin-Containing), EC 1.4.3.4
   Demethylcitalopram + H2O + O2 → Methanamine + Citalopram aldehyde + H2O2  (cytosol)
   Genes: bca:BCE_2008 or btf:YBT020_10535

2. Citalopram:oxygen oxidoreductase(deaminating)(flavin-containing), EC 1.4.3.4
   Citalopram + H2O + O2 ⇌ (CH3)2NH + H2O2 + Citalopram aldehyde  (cytosol)
   Genes: bca:BCE_2008 or btf:YBT020_10535

3. Didemethylcitalopram:Oxygen Oxidoreductase(Deaminating)(Flavin-Containing), EC 1.4.3.4
   Didemethylcitalopram + H2O + O2 → NH3 + H2O2 + Citalopram aldehyde  (cytosol)
   Genes: bca:BCE_2008 or btf:YBT020_10535

4. 4-Glutathionyl Cyclophosphamide Hydrolase, EC 2.5.1.18
   Aldophosphamide + GSH ⇌ 4-Glutathionyl cyclophosphamide + H2O  (cytosol)
   Genes: thi:THI_2919 or rbd:ALSL_1589 or sar:SAR0971 or hsi:BOX17_13615 or sye:Syncc9902_1396

5. 2-phenyl-1,3-propanediol monocarbamate:NAD+ oxidoreductase, EC 1.1.1.1
   2-Phenyl-1,3-propanediol monocarbamate + NAD ⇌ 3-Carbamoyl-2-phenylpropionaldehyde + NADH + H+  (cytosol)
   Genes: bcef:BcrFT9_02038 or reh:H16_B1699 or bwd:CT694_18430 or bal:BACI_c34570 or bcz:BCE33L3221 or bby:CY96_16445 or bcz:BCE33L2838 or btk:BT9727_0165 or bwd:CT694_12030 or bcr:BCAH187_C0241 or bwd:CT694_11815

6. 4-hydroxy-5-phenyltetrahydro-1,3-oxazin-2-one:NAD+ oxidoreductase, EC 1.1.1.1
   4-Hydroxy-5-phenyltetrahydro-1,3-oxazin-2-one + NAD → 5-Phenyl-1,3-oxazinane-2,4-dione + NADH + H+  (cytosol)
   Genes: bcef:BcrFT9_02038 or reh:H16_B1699 or bwd:CT694_18430 or bal:BACI_c34570 or bcz:BCE33L3221 or bby:CY96_16445 or bcz:BCE33L2838 or btk:BT9727_0165 or bwd:CT694_12030 or bcr:BCAH187_C0241 or bwd:CT694_11815

7. alcophosphamide:NAD+ oxidoreductase, EC 1.1.1.1
   NADH + H+ + Aldophosphamide ⇌ Alcophosphamide + NAD  (cytosol)
   Genes: bcef:BcrFT9_02038 or reh:H16_B1699 or bwd:CT694_18430 or bal:BACI_c34570 or bcz:BCE33L3221 or bby:CY96_16445 or bcz:BCE33L2838 or btk:BT9727_0165 or bwd:CT694_12030 or bcr:BCAH187_C0241 or bwd:CT694_11815

8. tamoxifen,NADPH:oxygen oxidoreductase (N-oxide-forming), EC 1.14.13.8
   Tamoxifen + NADPH + O2 ⇌ Tamoxifen N-oxide + H2O + NADP  (cytosol)
   Genes: strd:NI25_35640 or rup:DTQ70_14645

Subsystem: Drug metabolism - cytochrome P450